EMBL GEMs Lactobacillus herbarum TCF032 E4: Glycerophospholipid metabolism
Organism: Lactobacillus herbarum TCF032 E4
110 reactions and 10 genes.
The model file names no subsystems; reactions are grouped by the subsystem or pathway that their identifiers have in BiGG, VMH, KEGG or MetaCyc, so a group may be only a fragment of its pathway.

- 2-Acyl-sn-glycero-3-phosphoethanolamine (n-C12:0) + ATP + Dodecanoate (n-C12:0) => AMP + Phosphatidylethanolamine (didodecanoyl, n-C12:0) + Diphosphate in the cytosol. 2-acyl-glycerophospho-ethanolamine acyltransferase (n-C12:0), no gene assigned.
- 2-Acyl-sn-glycero-3-phosphoethanolamine (n-C14:0) + ATP + Tetradecanoate (n-C14:0) => AMP + Phosphatidylethanolamine (ditetradecanoyl, n-C14:0) + Diphosphate in the cytosol. 2-acyl-glycerophospho-ethanolamine acyltransferase (n-C14:0), no gene assigned.
- 2-Acyl-sn-glycero-3-phosphoethanolamine (n-C14:1) + ATP + Tetradecenoate (n-C14:1) => AMP + Phosphatidylethanolamine (ditetradec-7-enoyl, n-C14:1) + Diphosphate in the cytosol. 2-acyl-glycerophospho-ethanolamine acyltransferase (n-C14:1), no gene assigned.
- 2-Acyl-sn-glycero-3-phosphoglycerol (n-C14:1) + ATP + Tetradecenoate (n-C14:1) => AMP + Phosphatidylglycerol (ditetradec-7-enoyl, n-C14:1) + Diphosphate in the cytosol. 2-acyl-glycerophospho-glycerol acyltransferase (n-C14:1), no gene assigned.
- 2-Acyl-sn-glycero-3-phosphoethanolamine (n-C16:1) + H2O => Sn-Glycero-3-phosphoethanolamine + H+ + Hexadecenoate (n-C16:1) in the cytosol. Lysophospholipase L2 (2-acylglycerophosphoethanolamine, n-C16:1), no gene assigned.
- Sn-Glycero-3-phosphoethanolamine + H2O => Ethanolamine + Glycerol 3-phosphate + H+ in the cytosol. Glycerophosphodiester phosphodiesterase (Glycerophosphoethanolamine) (EC 3.1.4.46), encoded by WP_047999376.1 or WP_047999557.1 or WP_048000290.1.
- Dodecanoyl-ACP (n-C12:0ACP) + Glycerol 3-phosphate => 1-dodecanoyl-sn-glycerol 3-phosphate + Acyl carrier protein in the cytosol. Glycerol-3-phosphate acyltransferase (C12:0) (EC 2.3.1.15), encoded by WP_082137314.1.
- 1-dodecanoyl-sn-glycerol 3-phosphate + Dodecanoyl-ACP (n-C12:0ACP) => Acyl carrier protein + 1,2-didodecanoyl-sn-glycerol 3-phosphate in the cytosol. 1-tetradecanoyl-sn-glycerol 3-phosphate O-acyltransferase (n-C12:0) (EC 2.3.1.51), no gene assigned.
- CTP + H+ + 1,2-didodecanoyl-sn-glycerol 3-phosphate => CDP-1,2-didodecanoylglycerol + Diphosphate in the cytosol. CDP-diacylglycerol synthetase (n-C12:0) (EC 2.7.7.41), encoded by WP_048000113.1.
- CDP-1,2-didodecanoylglycerol + Glycerol 3-phosphate => CMP + H+ + Phosphatidylglycerophosphate (didodecanoyl, n-C12:0) in the cytosol. Phosphatidylglycerol synthase (n-C12:0) (EC 2.7.8.5), no gene assigned.
- H2O + Phosphatidylglycerophosphate (didodecanoyl, n-C12:0) => Phosphatidylglycerol (didodecanoyl, n-C12:0) + Phosphate in the cytosol. Phosphatidylglycerol phosphate phosphatase (n-C14:0) (EC 3.1.3.27), encoded by WP_047999160.1.
- H2O + 1,2-didodecanoyl-sn-glycerol 3-phosphate => 1,2-Diacyl-sn-glycerol (didodecanoyl, n-C12:0) + Phosphate in the cytosol. Phosphatidate phosphatase (n-C12:0), encoded by WP_047999160.1.
- 1,2-Diacyl-sn-glycerol (didodecanoyl, n-C12:0) + ATP => ADP + H+ + 1,2-didodecanoyl-sn-glycerol 3-phosphate in the cytosol. Diacylglycerol kinase (n-C12:0), encoded by WP_047999245.1.
- Glycerol 3-phosphate + Myristoyl-ACP (n-C14:0ACP) => 1-tetradecanoyl-sn-glycerol 3-phosphate + Acyl carrier protein in the cytosol. Glycerol-3-phosphate acyltransferase (C14:0) (EC 2.3.1.15), encoded by WP_082137314.1.
- 1-tetradecanoyl-sn-glycerol 3-phosphate + Myristoyl-ACP (n-C14:0ACP) => Acyl carrier protein + 1,2-ditetradecanoyl-sn-glycerol 3-phosphate in the cytosol. 1-tetradecanoyl-sn-glycerol 3-phosphate O-acyltransferase (n-C14:0) (EC 2.3.1.51), no gene assigned.
- CTP + H+ + 1,2-ditetradecanoyl-sn-glycerol 3-phosphate => CDP-1,2-ditetradecanoylglycerol + Diphosphate in the cytosol. CDP-diacylglycerol synthetase (n-C14:0) (EC 2.7.7.41), encoded by WP_048000113.1.
- CDP-1,2-ditetradecanoylglycerol + Glycerol 3-phosphate => CMP + H+ + Phosphatidylglycerophosphate (ditetradecanoyl, n-C14:0) in the cytosol. Phosphatidylglycerol synthase (n-C14:0), no gene assigned.
- H2O + Phosphatidylglycerophosphate (ditetradecanoyl, n-C14:0) => Phosphatidylglycerol (ditetradecanoyl, n-C14:0) + Phosphate in the cytosol. Phosphatidylglycerol phosphate phosphatase (n-C14:0), encoded by WP_047999160.1.
- H2O + 1,2-ditetradecanoyl-sn-glycerol 3-phosphate => 1,2-Diacyl-sn-glycerol (ditetradecanoyl, n-C14:0) + Phosphate in the cytosol. Phosphatidate phosphatase (n-C14:0), encoded by WP_047999160.1.
- 1,2-Diacyl-sn-glycerol (ditetradecanoyl, n-C14:0) + ATP => ADP + H+ + 1,2-ditetradecanoyl-sn-glycerol 3-phosphate in the cytosol. Diacylglycerol kinase (n-C14:0), encoded by WP_047999245.1.
- Glycerol 3-phosphate + Palmitoyl-ACP (n-C16:0ACP) => 1-hexadecanoyl-sn-glycerol 3-phosphate + Acyl carrier protein in the cytosol. Glycerol-3-phosphate acyltransferase (C16:0) (EC 2.3.1.15), encoded by WP_082137314.1 or WP_082137322.1.
- 1-hexadecanoyl-sn-glycerol 3-phosphate + Palmitoyl-ACP (n-C16:0ACP) => Acyl carrier protein + 1,2-dihexadecanoyl-sn-glycerol 3-phosphate in the cytosol. 1-hexadecanoyl-sn-glycerol 3-phosphate O-acyltransferase (n-C16:0) (EC 2.3.1.51), no gene assigned.
- CTP + H+ + 1,2-dihexadecanoyl-sn-glycerol 3-phosphate => CDP-1,2-dihexadecanoylglycerol + Diphosphate in the cytosol. CDP-diacylglycerol synthetase (n-C16:0) (EC 2.7.7.41), encoded by WP_048000113.1.
- CDP-1,2-dihexadecanoylglycerol + Glycerol 3-phosphate => CMP + H+ + Phosphatidylglycerophosphate (dihexadecanoyl, n-C16:0) in the cytosol. Phosphatidylglycerol synthase (n-C16:0) (EC 2.7.8.5), no gene assigned.
- H2O + Phosphatidylglycerophosphate (dihexadecanoyl, n-C16:0) => Phosphatidylglycerol (dihexadecanoyl, n-C16:0) + Phosphate in the cytosol. Phosphatidylglycerol phosphate phosphatase (n-C16:0) (EC 3.1.3.27), encoded by WP_047999160.1.
- H2O + 1,2-dihexadecanoyl-sn-glycerol 3-phosphate => 1,2-Diacyl-sn-glycerol (dihexadecanoyl, n-C16:0) + Phosphate in the cytosol. Phosphatidate phosphatase (n-C16:0) (EC 3.1.3.4), encoded by WP_047999160.1.
- 1,2-Diacyl-sn-glycerol (dihexadecanoyl, n-C16:0) + ATP => ADP + H+ + 1,2-dihexadecanoyl-sn-glycerol 3-phosphate in the cytosol. Diacylglycerol kinase (n-C16:0) (EC 2.7.1.107), encoded by WP_047999245.1.
- Glycerol 3-phosphate + Cis-hexadec-9-enoyl-[acyl-carrier protein] (n-C16:1) => 1-hexadec-9-enoyl-sn-glycerol 3-phosphate + Acyl carrier protein in the cytosol. Glycerol-3-phosphate acyltransferase (C16:1) (EC 2.3.1.15), encoded by WP_082137314.1 or WP_082137322.1.
- 1-hexadec-9-enoyl-sn-glycerol 3-phosphate + Cis-hexadec-9-enoyl-[acyl-carrier protein] (n-C16:1) => Acyl carrier protein + 1,2-dihexadec-9-enoyl-sn-glycerol 3-phosphate in the cytosol. 1-hexadec-7-enoyl-sn-glycerol 3-phosphate O-acyltransferase (n-C16:1) (EC 2.3.1.51), no gene assigned.
- CTP + H+ + 1,2-dihexadec-9-enoyl-sn-glycerol 3-phosphate => CDP-1,2-dihexadec-9-enoylglycerol + Diphosphate in the cytosol. CDP-diacylglycerol synthetase (n-C16:1) (EC 2.7.7.41), encoded by WP_048000113.1.
- CDP-1,2-dihexadec-9-enoylglycerol + Glycerol 3-phosphate => CMP + H+ + Phosphatidylglycerophosphate (dihexadec-9-enoyl, n-C16:1) in the cytosol. Phosphatidylglycerol synthase (n-C16:1) (EC 2.7.8.5), no gene assigned.
- H2O + Phosphatidylglycerophosphate (dihexadec-9-enoyl, n-C16:1) => Phosphatidylglycerol (dihexadec-9-enoyl, n-C16:1) + Phosphate in the cytosol. Phosphatidylglycerol phosphate phosphatase (n-C16:1) (EC 3.1.3.27), encoded by WP_047999160.1.
- CDP-1,2-dihexadec-9-enoylglycerol + L-Serine => CMP + H+ + Phosphatidylserine (dihexadec-9-enoyl, n-C16:1) in the cytosol. Phosphatidylserine syntase (n-C16:1) (EC 2.7.8.8), no gene assigned.
- H+ + Phosphatidylserine (dihexadec-9-enoyl, n-C16:1) => CO2 + Phosphatidylethanolamine (dihexadec-9enoyl, n-C16:1) in the cytosol. Phosphatidylserine decarboxylase (n-C16:1) (EC 4.1.1.65), no gene assigned.
- H2O + 1,2-dihexadec-9-enoyl-sn-glycerol 3-phosphate => 1,2-Diacyl-sn-glycerol (dihexadec-9-enoyl, n-C16:1) + Phosphate in the cytosol. Phosphatidate phosphatase (n-C16:1), encoded by WP_047999160.1.
- 1,2-Diacyl-sn-glycerol (dihexadec-9-enoyl, n-C16:1) + ATP => ADP + H+ + 1,2-dihexadec-9-enoyl-sn-glycerol 3-phosphate in the cytosol. Diacylglycerol kinase (n-C16:1), encoded by WP_047999245.1.
- Glycerol 3-phosphate + Octadecanoyl-ACP (n-C18:0ACP) => 1-octadecanoyl-sn-glycerol 3-phosphate + Acyl carrier protein in the cytosol. Glycerol-3-phosphate acyltransferase (C18:0) (EC 2.3.1.15), encoded by WP_082137314.1 or WP_082137322.1.
- 1-octadecanoyl-sn-glycerol 3-phosphate + Octadecanoyl-ACP (n-C18:0ACP) => Acyl carrier protein + 1,2-dioctadecanoyl-sn-glycerol 3-phosphate in the cytosol. 1-octadecanoyl-sn-glycerol 3-phosphate O-acyltransferase (n-C18:0) (EC 2.3.1.51), no gene assigned.
- CTP + H+ + 1,2-dioctadecanoyl-sn-glycerol 3-phosphate => CDP-1,2-dioctadecanoylglycerol + Diphosphate in the cytosol. CDP-diacylglycerol synthetase (n-C18:0) (EC 2.7.7.41), encoded by WP_048000113.1.
- CDP-1,2-dioctadecanoylglycerol + Glycerol 3-phosphate => CMP + H+ + Phosphatidylglycerophosphate (dioctadecanoyl, n-C18:0) in the cytosol. Phosphatidylglycerol synthase (n-C18:0) (EC 2.7.8.5), no gene assigned.
- H2O + Phosphatidylglycerophosphate (dioctadecanoyl, n-C18:0) => Phosphatidylglycerol (dioctadecanoyl, n-C18:0) + Phosphate in the cytosol. Phosphatidylglycerol phosphate phosphatase (n-C18:0) (EC 3.1.3.27), encoded by WP_047999160.1.
- CDP-1,2-dioctadecanoylglycerol + L-Serine => CMP + H+ + Phosphatidylserine (dioctadecanoyl, n-C18:0) in the cytosol. Phosphatidylserine syntase (n-C18:0) (EC 2.7.8.8), no gene assigned.
- H+ + Phosphatidylserine (dioctadecanoyl, n-C18:0) => CO2 + Phosphatidylethanolamine (dioctadecanoyl, n-C18:0) in the cytosol. Phosphatidylserine decarboxylase (n-C18:0) (EC 4.1.1.65), no gene assigned.
- H2O + 1,2-dioctadecanoyl-sn-glycerol 3-phosphate => 1,2-Diacyl-sn-glycerol (dioctadecanoyl, n-C18:0) + Phosphate in the cytosol. Phosphatidate phosphatase (n-C18:0), encoded by WP_047999160.1.
- 1,2-Diacyl-sn-glycerol (dioctadecanoyl, n-C18:0) + ATP => ADP + H+ + 1,2-dioctadecanoyl-sn-glycerol 3-phosphate in the cytosol. Diacylglycerol kinase (n-C18:0), encoded by WP_047999245.1.
- Glycerol 3-phosphate + Cis-octadec-11-enoyl-[acyl-carrier protein] (n-C18:1) => 1-octadec-11-enoyl-sn-glycerol 3-phosphate + Acyl carrier protein in the cytosol. Glycerol-3-phosphate acyltransferase (C18:1) (EC 2.3.1.15), encoded by WP_082137314.1 or WP_082137322.1.
- 1-octadec-11-enoyl-sn-glycerol 3-phosphate + Cis-octadec-11-enoyl-[acyl-carrier protein] (n-C18:1) => Acyl carrier protein + 1,2-dioctadec-11-enoyl-sn-glycerol 3-phosphate in the cytosol. 1-octadec-7-enoyl-sn-glycerol 3-phosphate O-acyltransferase (n-C18:1) (EC 2.3.1.51), no gene assigned.
- CTP + H+ + 1,2-dioctadec-11-enoyl-sn-glycerol 3-phosphate => CDP-1,2-dioctadec-11-enoylglycerol + Diphosphate in the cytosol. CDP-diacylglycerol synthetase (n-C18:1) (EC 2.7.7.41), encoded by WP_048000113.1.
- CDP-1,2-dioctadec-11-enoylglycerol + Glycerol 3-phosphate => CMP + H+ + Phosphatidylglycerophosphate (dioctadec-11-enoyl, n-C18:1) in the cytosol. Phosphatidylglycerol synthase (n-C18:1) (EC 2.7.8.5), no gene assigned.
- H2O + Phosphatidylglycerophosphate (dioctadec-11-enoyl, n-C18:1) => Phosphatidylglycerol (dioctadec-11-enoyl, n-C18:1) + Phosphate in the cytosol. Phosphatidylglycerol phosphate phosphatase (n-C18:1) (EC 3.1.3.27), encoded by WP_047999160.1.
- H2O + 1,2-dioctadec-11-enoyl-sn-glycerol 3-phosphate => 1,2-Diacyl-sn-glycerol (dioctadec-11-enoyl, n-C18:1) + Phosphate in the cytosol. Phosphatidate phosphatase (n-C18:1), encoded by WP_047999160.1.
- 1,2-Diacyl-sn-glycerol (dioctadec-11-enoyl, n-C18:1) + ATP => ADP + H+ + 1,2-dioctadec-11-enoyl-sn-glycerol 3-phosphate in the cytosol. Diacylglycerol kinase (n-C18:1), encoded by WP_047999245.1.
- Glycerol 3-phosphate + NAD+ <=> Dihydroxyacetone phosphate + H+ + NADH in the cytosol. Glycerol-3-phosphate dehydrogenase (NAD) (EC 1.1.1.94), encoded by WP_047998993.1.
- Glycerol 3-phosphate + Menaquinone 7 => Dihydroxyacetone phosphate + Menaquinol 7 in the cytosol. Glycerol 3 phosphate dehydrogenase  menaquinone 7, encoded by WP_048000975.1.
- 2-Acyl-sn-glycero-3-phosphoethanolamine (n-C16:1) + ATP + Hexadecenoate (n-C16:1) => AMP + Phosphatidylethanolamine (dihexadec-9enoyl, n-C16:1) + Diphosphate in the cytosol. 2-acyl-glycerophospho-ethanolamine acyltransferase (n-C16:1), no gene assigned.
- 2-Acyl-sn-glycero-3-phosphoethanolamine (n-C18:0) + H2O => Sn-Glycero-3-phosphoethanolamine + H+ + Octadecanoate (n-C18:0) in the cytosol. Lysophospholipase L2 (2-acylglycerophosphoethanolamine, n-C18:0) (EC 3.1.1.5), no gene assigned.
- 2-Acyl-sn-glycero-3-phosphoethanolamine (n-C18:0) + ATP + Octadecanoate (n-C18:0) => AMP + Phosphatidylethanolamine (dioctadecanoyl, n-C18:0) + Diphosphate in the cytosol. 2-acyl-glycerophospho-ethanolamine acyltransferase (n-C18:0) (EC 2.3.1.40), no gene assigned.
- 2-Acyl-sn-glycero-3-phosphoglycerol (n-C16:0) + H2O => Glycerophosphoglycerol + H+ + Hexadecanoate (n-C16:0) in the cytosol. Lysophospholipase L2 (2-acylglycerophosphoglycerol, n-C16:0), no gene assigned.
- Glycerophosphoglycerol + H2O => Glycerol + Glycerol 3-phosphate + H+ in the cytosol. Glycerophosphodiester phosphodiesterase (Glycerophosphoglycerol) (EC 3.1.4.46), encoded by WP_047999376.1 or WP_047999557.1 or WP_048000290.1.
- 2-Acyl-sn-glycero-3-phosphoethanolamine (n-C16:0) + ATP + Hexadecanoate (n-C16:0) => AMP + Phosphatidylethanolamine (dihexadecanoyl, n-C16:0) + Diphosphate in the cytosol. 2-acyl-glycerophospho-ethanolamine acyltransferase (n-C16:0) (EC 2.3.1.40), no gene assigned.
- 2-Acyl-sn-glycero-3-phosphoglycerol (n-C18:1) + H2O => Glycerophosphoglycerol + H+ + Octadecenoate (n-C18:1) in the cytosol. Lysophospholipase L2 (2-acylglycerophosphoglycerol, n-C18:1), no gene assigned.
- 2-Acyl-sn-glycero-3-phosphoethanolamine (n-C18:1) + ATP + Octadecenoate (n-C18:1) => AMP + Phosphatidylethanolamine (dioctadec-11-enoyl, n-C18:1) + Diphosphate in the cytosol. 2-acyl-glycerophospho-ethanolamine acyltransferase (n-C18:1), no gene assigned.
- H2O + 1,2-ditetradec-7-enoyl-sn-glycerol 3-phosphate => 1,2-Diacyl-sn-glycerol (ditetradec-7-enoyl, n-C14:1) + Phosphate in the periplasm. Phosphatidate phosphatase (periplasmic, n-C14:1), encoded by WP_047999160.1.
- H2O + Phosphatidylglycerophosphate (didodecanoyl, n-C12:0) => Phosphatidylglycerol (didodecanoyl, n-C12:0) + Phosphate in the periplasm. Phosphatidylglycerol phosphate phosphatase (periplasm, n-C14:0) (EC 3.1.3.27), encoded by WP_047999160.1.
- 2 Phosphatidylglycerol (didodecanoyl, n-C12:0) <=> Cardiolipin (tetradodecanoyl, n-C12:0) + Glycerol in the periplasm. Cardiolipin synthase (periplasmic, n-C12:0), no gene assigned.
- Cardiolipin (tetradodecanoyl, n-C12:0) + H2O => H+ + 1,2-didodecanoyl-sn-glycerol 3-phosphate + Phosphatidylglycerol (didodecanoyl, n-C12:0) in the periplasm. Cardiolipin hydrolase (periplasm, n-C12:0), no gene assigned.
- H2O + 1,2-didodecanoyl-sn-glycerol 3-phosphate => 1,2-Diacyl-sn-glycerol (didodecanoyl, n-C12:0) + Phosphate in the periplasm. Phosphatidate phosphatase (periplasmic, n-C12:0), encoded by WP_047999160.1.
- H2O + Phosphatidylglycerol (didodecanoyl, n-C12:0) => 1-Acyl-sn-glycero-3-phosphoglycerol (n-C12:0) + Dodecanoate (n-C12:0) + H+ in the periplasm. Phospholipase A2 (phosphatidylglycerol, n-C12:0) (periplasm), no gene assigned.
- 1-Acyl-sn-glycero-3-phosphoglycerol (n-C12:0) + H2O => Dodecanoate (n-C12:0) + Glycerophosphoglycerol + H+ in the periplasm. Lysophospholipase L1 (2-acylglycerophosphoglycerol, n-C12:0) (periplasm), no gene assigned.
- 2 Phosphatidylglycerol (ditetradecanoyl, n-C14:0) <=> Cardiolipin (tetratetradecanoyl, n-C14:0) + Glycerol in the periplasm. Cardiolipin synthase (periplasmic, n-C14:0), no gene assigned.
- Cardiolipin (tetratetradecanoyl, n-C14:0) + H2O => H+ + 1,2-ditetradecanoyl-sn-glycerol 3-phosphate + Phosphatidylglycerol (ditetradecanoyl, n-C14:0) in the periplasm. Cardiolipin hydrolase (periplasm, n-C14:0), no gene assigned.
- H2O + 1,2-ditetradecanoyl-sn-glycerol 3-phosphate => 1,2-Diacyl-sn-glycerol (ditetradecanoyl, n-C14:0) + Phosphate in the periplasm. Phosphatidate phosphatase (periplasmic, n-C14:0), encoded by WP_047999160.1.
- H2O + Phosphatidylglycerol (ditetradecanoyl, n-C14:0) => 1-Acyl-sn-glycero-3-phosphoglycerol (n-C14:0) + H+ + Tetradecanoate (n-C14:0) in the periplasm. Phospholipase A2 (phosphatidylglycerol, n-C14:0) (periplasm), no gene assigned.
- 1-Acyl-sn-glycero-3-phosphoglycerol (n-C14:0) + H2O => Glycerophosphoglycerol + H+ + Tetradecanoate (n-C14:0) in the periplasm. Lysophospholipase L1 (2-acylglycerophosphoglycerol, n-C14:0) (periplasm), no gene assigned.
- 2 Phosphatidylglycerol (dihexadecanoyl, n-C16:0) <=> Cardiolipin (tetrahexadecanoyl, n-C16:0) + Glycerol in the periplasm. Cardiolipin synthase (periplasmic, n-C16:0), no gene assigned.
- Cardiolipin (tetrahexadecanoyl, n-C16:0) + H2O => H+ + 1,2-dihexadecanoyl-sn-glycerol 3-phosphate + Phosphatidylglycerol (dihexadecanoyl, n-C16:0) in the periplasm. Cardiolipin hydrolase (periplasm, n-C16:0), no gene assigned.
- H2O + 1,2-dihexadecanoyl-sn-glycerol 3-phosphate => 1,2-Diacyl-sn-glycerol (dihexadecanoyl, n-C16:0) + Phosphate in the periplasm. Phosphatidate phosphatase (periplasmic, n-C16:0) (EC 3.1.3.4), encoded by WP_047999160.1.
- H2O + Phosphatidylglycerol (dihexadecanoyl, n-C16:0) => 2-Acyl-sn-glycero-3-phosphoglycerol (n-C16:0) + H+ + Hexadecanoate (n-C16:0) in the periplasm. Phospholipase A1 (phosphatidylglycerol, n-C16:0) (periplasm), no gene assigned.
- 2 Phosphatidylglycerol (dihexadec-9-enoyl, n-C16:1) <=> Cardiolipin (tetrahexadec-9-enoyl, n-C16:1) + Glycerol in the periplasm. Cardiolipin synthase (periplasmic, n-C16:1), no gene assigned.
- Cardiolipin (tetrahexadec-9-enoyl, n-C16:1) + H2O => H+ + 1,2-dihexadec-9-enoyl-sn-glycerol 3-phosphate + Phosphatidylglycerol (dihexadec-9-enoyl, n-C16:1) in the periplasm. Cardiolipin hydrolase (periplasm, n-C16:1), no gene assigned.
- H2O + 1,2-dihexadec-9-enoyl-sn-glycerol 3-phosphate => 1,2-Diacyl-sn-glycerol (dihexadec-9-enoyl, n-C16:1) + Phosphate in the periplasm. Phosphatidate phosphatase (periplasmic, n-C16:1), encoded by WP_047999160.1.
- H2O + Phosphatidylglycerol (dihexadec-9-enoyl, n-C16:1) => 1-Acyl-sn-glycero-3-phosphoglycerol (n-C16:1) + H+ + Hexadecenoate (n-C16:1) in the periplasm. Phospholipase A2 (phosphatidylglycerol, n-C16:1) (periplasm), no gene assigned.
- 1-Acyl-sn-glycero-3-phosphoglycerol (n-C16:1) + H2O => Glycerophosphoglycerol + H+ + Hexadecenoate (n-C16:1) in the periplasm. Lysophospholipase L1 (2-acylglycerophosphoglycerol, n-C16:1) (periplasm), no gene assigned.
- 2 Phosphatidylglycerol (dioctadecanoyl, n-C18:0) <=> Cardiolipin (tetraoctadecanoyl, n-C18:0) + Glycerol in the periplasm. Cardiolipin synthase (periplasmic, n-C18:0), no gene assigned.
- Cardiolipin (tetraoctadecanoyl, n-C18:0) + H2O => H+ + 1,2-dioctadecanoyl-sn-glycerol 3-phosphate + Phosphatidylglycerol (dioctadecanoyl, n-C18:0) in the periplasm. Cardiolipin hydrolase (periplasm, n-C18:0), no gene assigned.
- H2O + 1,2-dioctadecanoyl-sn-glycerol 3-phosphate => 1,2-Diacyl-sn-glycerol (dioctadecanoyl, n-C18:0) + Phosphate in the periplasm. Phosphatidate phosphatase (periplasmic, n-C18:0), encoded by WP_047999160.1.
- H2O + Phosphatidylglycerol (dioctadecanoyl, n-C18:0) => 1-Acyl-sn-glycero-3-phosphoglycerol (n-C18:0) + H+ + Octadecanoate (n-C18:0) in the periplasm. Phospholipase A2 (phosphatidylglycerol, n-C18:0) (periplasm), no gene assigned.
- 1-Acyl-sn-glycero-3-phosphoglycerol (n-C18:0) + H2O => Glycerophosphoglycerol + H+ + Octadecanoate (n-C18:0) in the periplasm. Lysophospholipase L1 (2-acylglycerophosphoglycerol, n-C18:0) (periplasm), no gene assigned.
- 2 Phosphatidylglycerol (dioctadec-11-enoyl, n-C18:1) <=> Cardiolipin (tetraoctadec-11-enoyl, n-C18:1) + Glycerol in the periplasm. Cardiolipin synthase (periplasmic, n-C18:1), no gene assigned.
- Cardiolipin (tetraoctadec-11-enoyl, n-C18:1) + H2O => H+ + 1,2-dioctadec-11-enoyl-sn-glycerol 3-phosphate + Phosphatidylglycerol (dioctadec-11-enoyl, n-C18:1) in the periplasm. Cardiolipin hydrolase (periplasm, n-C18:1), no gene assigned.
- H2O + 1,2-dioctadec-11-enoyl-sn-glycerol 3-phosphate => 1,2-Diacyl-sn-glycerol (dioctadec-11-enoyl, n-C18:1) + Phosphate in the periplasm. Phosphatidate phosphatase (periplasmic, n-C18:1), encoded by WP_047999160.1.
- H2O + Phosphatidylglycerol (dioctadec-11-enoyl, n-C18:1) => 2-Acyl-sn-glycero-3-phosphoglycerol (n-C18:1) + H+ + Octadecenoate (n-C18:1) in the periplasm. Phospholipase A1 (phosphatidylglycerol, n-C18:1) (periplasm), no gene assigned.
- H2O + Phosphatidylglycerol (dioctadec-11-enoyl, n-C18:1) => 1-Acyl-sn-glycero-3-phosphoglycerol (n-C18:1) + H+ + Octadecenoate (n-C18:1) in the periplasm. Phospholipase A2 (phosphatidylglycerol, n-C18:1) (periplasm), no gene assigned.
- 1-Acyl-sn-glycero-3-phosphoglycerol (n-C18:1) + H2O => Glycerophosphoglycerol + H+ + Octadecenoate (n-C18:1) in the periplasm. Lysophospholipase L1 (2-acylglycerophosphoglycerol, n-C18:1) (periplasm), no gene assigned.
- H2O + Phosphatidylglycerophosphate (ditetradecanoyl, n-C14:0) => Phosphatidylglycerol (ditetradecanoyl, n-C14:0) + Phosphate in the periplasm. Phosphatidylglycerol phosphate phosphatase (periplasm, n-C14:0), encoded by WP_047999160.1.
- H2O + Phosphatidylglycerophosphate (dihexadecanoyl, n-C16:0) => Phosphatidylglycerol (dihexadecanoyl, n-C16:0) + Phosphate in the periplasm. Phosphatidylglycerol phosphate phosphatase (periplasm, n-C16:0) (EC 3.1.3.27), encoded by WP_047999160.1.
- H2O + Phosphatidylglycerophosphate (dihexadec-9-enoyl, n-C16:1) => Phosphatidylglycerol (dihexadec-9-enoyl, n-C16:1) + Phosphate in the periplasm. Phosphatidylglycerol phosphate phosphatase (periplasm, n-C16:1) (EC 3.1.3.27), encoded by WP_047999160.1.
- H2O + Phosphatidylglycerophosphate (dioctadecanoyl, n-C18:0) => Phosphatidylglycerol (dioctadecanoyl, n-C18:0) + Phosphate in the periplasm. Phosphatidylglycerol phosphate phosphatase (periplasm, n-C18:0) (EC 3.1.3.27), encoded by WP_047999160.1.
- H2O + Phosphatidylglycerophosphate (dioctadec-11-enoyl, n-C18:1) => Phosphatidylglycerol (dioctadec-11-enoyl, n-C18:1) + Phosphate in the periplasm. Phosphatidylglycerol phosphate phosphatase (periplasm, n-C18:1) (EC 3.1.3.27), encoded by WP_047999160.1.
- H2O + Phosphatidylethanolamine (didodecanoyl, n-C12:0) => 2-Acyl-sn-glycero-3-phosphoethanolamine (n-C12:0) + Dodecanoate (n-C12:0) + H+ in the periplasm. Phospholipase A1 (phosphatidylethanolamine, n-C12:0) (periplasm), no gene assigned.
- H2O + Phosphatidylethanolamine (ditetradecanoyl, n-C14:0) => 2-Acyl-sn-glycero-3-phosphoethanolamine (n-C14:0) + H+ + Tetradecanoate (n-C14:0) in the periplasm. Phospholipase A1 (phosphatidylethanolamine, n-C14:0) (periplasm), no gene assigned.
- H2O + Phosphatidylethanolamine (ditetradec-7-enoyl, n-C14:1) => 2-Acyl-sn-glycero-3-phosphoethanolamine (n-C14:1) + H+ + Tetradecenoate (n-C14:1) in the periplasm. Phospholipase A1 (phosphatidylethanolamine, n-C14:1) (periplasm), no gene assigned.
- H2O + Phosphatidylethanolamine (dihexadecanoyl, n-C16:0) => 2-Acyl-sn-glycero-3-phosphoethanolamine (n-C16:0) + H+ + Hexadecanoate (n-C16:0) in the periplasm. Phospholipase A1 (phosphatidylethanolamine, n-C16:0) (periplasm) (EC 3.1.1.32), no gene assigned.
- H2O + Phosphatidylethanolamine (dihexadec-9enoyl, n-C16:1) => 2-Acyl-sn-glycero-3-phosphoethanolamine (n-C16:1) + H+ + Hexadecenoate (n-C16:1) in the periplasm. Phospholipase A1 (phosphatidylethanolamine, n-C16:1) (periplasm), no gene assigned.
- H2O + Phosphatidylethanolamine (dioctadecanoyl, n-C18:0) => 2-Acyl-sn-glycero-3-phosphoethanolamine (n-C18:0) + H+ + Octadecanoate (n-C18:0) in the periplasm. Phospholipase A1 (phosphatidylethanolamine, n-C18:0) (periplasm) (EC 3.1.1.32), no gene assigned.
- H2O + Phosphatidylethanolamine (dioctadec-11-enoyl, n-C18:1) => 2-Acyl-sn-glycero-3-phosphoethanolamine (n-C18:1) + H+ + Octadecenoate (n-C18:1) in the periplasm. Phospholipase A1 (phosphatidylethanolamine, n-C18:1) (periplasm), no gene assigned.
- H2O + Phosphatidylglycerol (ditetradec-7-enoyl, n-C14:1) => 2-Acyl-sn-glycero-3-phosphoglycerol (n-C14:1) + H+ + Tetradecenoate (n-C14:1) in the periplasm. Phospholipase A1 (phosphatidylglycerol, n-C14:1) (periplasm), no gene assigned.
- 5 H+ + 3 NADH + Sulfite => 3 H2O + Hydrogen sulfide + 3 NAD+ in the cytosol. Sulfite reductase, no gene assigned.
- 1,2-Diacyl-sn-glycerol (ditetradec-7-enoyl, n-C14:1) + ATP => ADP + H+ + 1,2-ditetradec-7-enoyl-sn-glycerol 3-phosphate in the cytosol. Diacylglycerol kinase (n-C14:1), encoded by WP_047999245.1.
- H2O + 1,2-ditetradec-7-enoyl-sn-glycerol 3-phosphate => 1,2-Diacyl-sn-glycerol (ditetradec-7-enoyl, n-C14:1) + Phosphate in the cytosol. Phosphatidate phosphatase (n-C14:1), encoded by WP_047999160.1.

Genes: WP_047999245.1, WP_048000113.1, WP_082137314.1, WP_082137322.1, WP_047998993.1, WP_048000975.1, WP_047999376.1, WP_047999557.1, WP_048000290.1, WP_047999160.1